Organism: Methanocorpusculum labreanum Z, genome GCF_000015765.1 (Euryarchaeota); 3 of 15 orthologous groups of one pathway present.

- NuoC, NADH:ubiquinone oxidoreductase 27 kD subunit (chain C) (COG0852; EC 7.1.1.2): MLAB_RS08570 (WP_011833985.1, 127 aa)
- NuoL, Membrane H+-translocase/NADH:ubiquinone oxidoreductase subunit 5 (chain L)/Multisubunit Na+/H+ antiporter, MnhA subunit (COG1009; EC 7.1.1.2): MLAB_RS08585 (WP_048062128.1, 648 aa)
- NuoI, Formate hydrogenlyase subunit 6/NADH:ubiquinone oxidoreductase 23 kD subunit (chain I) (COG1143; EC 7.1.1.2): MLAB_RS01225 (WP_048062165.1, 385 aa), MLAB_RS01435 (WP_011832655.1, 268 aa), MLAB_RS02095 (WP_245525975.1, 384 aa), MLAB_RS02290 (WP_011832809.1, 265 aa), MLAB_RS02390 (WP_011832827.1, 128 aa), MLAB_RS03015 (WP_011832948.1, 198 aa), MLAB_RS05060 (WP_011833334.1, 146 aa), MLAB_RS05085 (WP_011833338.1, 382 aa), MLAB_RS05885 (WP_011833486.1, 384 aa), MLAB_RS08560 (WP_011833984.1, 124 aa)
Not found in this genome: NuoB (COG0377), NuoD (COG0649), NuoK (COG0713), NuoA (COG0838), NuoJ (COG0839), NuoH (COG1005), NuoN (COG1007), NuoM (COG1008), NuoG (COG1034), NuoF (COG1894), NuoE (COG1905), NDUFA12 (COG3761)

Pathway or system: NADH dehydrogenase.
